(S)-allantoin degradation in Penicillium antarcticum

Class: Nitrogen metabolism. Proteins placed by automatic annotation (unreviewed entries).

Sub-pathway: allantoate from (S)-allantoin
Step 1 of 1: allantoinase (EC 3.5.2.5). Genes: PENANT_c009G10258 (A0A1V6Q8U6)
  (S)-allantoin + H2O = allantoate + H(+) [RHEA:17029]
